Organism: Ipomoea triloba

Inferred computationally, by protein orthology, from the curated rice pathway; names of forms and residue numbers follow that pathway's proteins.

Steps:

Step 1: Expression of Hd1 (ABA-independent)
Outputs: Homologues of Hd1
Location: nucleoplasm
Where:
  Homologues of Hd1 = any of LOC116014266, LOC116019803, LOC115998285

Participating genes (3): LOC115998285, LOC116014266, LOC116019803

These steps make up the pathway: Drought escape (DE) via ABA-independent pathway
Plant Reactome R-ITR-9928946

Part of: Mild drought